Glutathione metabolism in Saccharomyces arboricola H-6

Class: Sulfur metabolism. Proteins placed by automatic annotation (unreviewed entries).

Member: glutathione gamma-glutamate hydrolase (EC 3.4.19.13); gamma-glutamyltransferase (EC 2.3.2.2). Genes: SU7_2318 (J8PKF1)
  an S-substituted glutathione + H2O = an S-substituted L-cysteinylglycine + L-glutamate [RHEA:59468]
  an N-terminal (5-L-glutamyl)-[peptide] + an alpha-amino acid = 5-L-glutamyl amino acid + an N-terminal L-alpha-aminoacyl-[peptide] [RHEA:23904]
  glutathione + H2O = L-cysteinylglycine + L-glutamate [RHEA:28807]
